Organism: Rhizobacter gummiphilus. Proteins placed by automatic annotation (unreviewed entries).

Member: thymidylate synthase (EC 2.1.1.45). Genes: thyA (A4W93_08340, A0A1W6L6W8)
  dUMP + (6R)-5,10-methylene-5,6,7,8-tetrahydrofolate = 7,8-dihydrofolate + dTMP [RHEA:12104]

Pathway: dTTP biosynthesis (pyrimidine metabolism) in Rhizobacter gummiphilus.
